Folate Metabolism in Flavobacterium sasangense DSM 21067
Subsystem of EMBL GEMs Flavobacterium sasangense DSM 21067, a genome-scale metabolic model of Flavobacterium sasangense DSM 21067. It holds 15 reactions and 7 genes.
The model file names no subsystems; reactions are grouped by the subsystem or pathway that their identifiers have in BiGG, VMH, KEGG or MetaCyc, so a group may be only a fragment of its pathway.

- Glycolaldehyde + H2O + Nicotinamide adenine dinucleotide => Glycolate + 2 H+ + Nicotinamide adenine dinucleotide - reduced in the cytosol. Glycolaldehyde dehydrogenase (EC 1.2.1.21), no gene assigned.
- ATP + 2 Amino 4 hydroxy 6 hydroxymethyl 7 8 dihydropteridine => AMP + H+ + 2 Amino 4 hydroxy 6 hydroxymethyl 7 8 dihydropteridine diphosphate in the cytosol. 2-amino-4-hydroxy-6-hydroxymethyldihydropteridine diphosphokinase, no gene assigned.
- 4-Aminobenzoate + 2 Amino 4 hydroxy 6 hydroxymethyl 7 8 dihydropteridine diphosphate => Dihydropteroate + Diphosphate in the cytosol. Dihydropteroate synthase (EC 2.5.1.15), encoded by WP_026724963.1.
- 5,10-Methylenetetrahydrofolate + Nicotinamide adenine dinucleotide phosphate <=> 5,10-Methenyltetrahydrofolate + Nicotinamide adenine dinucleotide phosphate - reduced in the cytosol. Methylenetetrahydrofolate dehydrogenase (NADP) (EC 1.5.1.5), encoded by WP_026724555.1.
- H2O + 5,10-Methenyltetrahydrofolate <=> 10-Formyltetrahydrofolate + H+ in the cytosol. Methenyltetrahydrofolate cyclohydrolase (EC 3.5.4.9), encoded by WP_026724555.1 or WP_026726250.1.
- H2O + 5,10-Methenyltetrahydrofolate => 5-Formyltetrahydrofolate + H+ in the cytosol. Tetrahydrofolate aminomethyltransferase (EC 2.1.2.10), encoded by WP_026726557.1.
- 5-Formyltetrahydrofolate + H+ => H2O + 5,10-Methenyltetrahydrofolate in the cytosol. Aminomethyltransferase (EC 2.1.2.10), encoded by WP_026725155.1.
- 5-Formyltetrahydrofolate + ATP => ADP + 5,10-Methenyltetrahydrofolate + Phosphate in the cytosol. 5 formethyltetrahydrofolate cyclo ligase (EC 6.3.3.2), encoded by WP_026725155.1.
- 5-Formyltetrahydrofolate + L-Glutamate + H+ => 5,6,7,8-Tetrahydrofolate + N-Formyl-L-glutamate in the cytosol. 5-Formyltetrahydrofolate (EC 2.1.2.5), no gene assigned.
- ATP + Formate + 5,6,7,8-Tetrahydrofolate => 10-Formyltetrahydrofolate + ADP + Phosphate in the cytosol. Formate-tetrahydrofolate ligase (EC 6.3.4.3), encoded by WP_026724555.1 or WP_026726250.1.
- 2 H+ + 5,10-Methylenetetrahydrofolate + Nicotinamide adenine dinucleotide - reduced => 5-Methyltetrahydrofolate + Nicotinamide adenine dinucleotide in the cytosol. 5,10-methylenetetrahydrofolate reductase (NADH) (EC 1.5.1.20), encoded by WP_026725909.1.
- H+ + 5,10-Methylenetetrahydrofolate + Nicotinamide adenine dinucleotide - reduced => 5-Methyltetrahydrofolate + Nicotinamide adenine dinucleotide in the cytosol. 5,10-methylenetetrahydrofolate reductase (NADH) (EC 1.5.1.20), encoded by WP_026725909.1.
- 2 H+ + 5,10-Methylenetetrahydrofolate + Nicotinamide adenine dinucleotide phosphate - reduced => 5-Methyltetrahydrofolate + Nicotinamide adenine dinucleotide phosphate in the cytosol. 5 10 methylenetetrahydrofolatereductase  NADPH (EC 1.5.1.20), encoded by WP_026725909.1.
- 7,8-Dihydrofolate + Nicotinamide adenine dinucleotide phosphate <=> Nicotinamide adenine dinucleotide phosphate - reduced + Folate in the cytosol. Dihydrofolate reductase, encoded by WP_026725269.1.
- Nicotinamide adenine dinucleotide phosphate - reduced + Folate => 7,8-Dihydrofolate + Nicotinamide adenine dinucleotide phosphate in the cytosol. Folate reductase (EC 1.5.1.3), no gene assigned.